Pentose phosphate pathway in Clavibacter lycopersici

Class: Carbohydrate degradation. Proteins placed by automatic annotation (unreviewed entries).

Sub-pathway: D-glyceraldehyde 3-phosphate and beta-D-fructose 6-phosphate from D-ribose 5-phosphate and D-xylulose 5-phosphate (non-oxidative stage)
Step 2 of 3: transaldolase (EC 2.2.1.2). Genes: tal (DZG00_00165, A0A399TGV9)
  D-sedoheptulose 7-phosphate + D-glyceraldehyde 3-phosphate = D-erythrose 4-phosphate + beta-D-fructose 6-phosphate [RHEA:17053]

Sub-pathway: D-ribulose 5-phosphate from D-glucose 6-phosphate (oxidative stage)
Step 1 of 3: glucose-6-phosphate dehydrogenase (NADP(+)) (EC 1.1.1.49); glucose-6-phosphate dehydrogenase [NAD(P)(+)] (EC 1.1.1.363). Genes: zwf (DZG00_00155, A0A399TE69)
  D-glucose 6-phosphate + NADP(+) = 6-phospho-D-glucono-1,5-lactone + NADPH + H(+) [RHEA:15841]
Step 2 of 3: 6-phosphogluconolactonase (EC 3.1.1.31). Genes: pgl (DZG00_00145, A0A399TGX2)
  6-phospho-D-glucono-1,5-lactone + H2O = 6-phospho-D-gluconate + H(+) [RHEA:12556]
Step 3 of 3: phosphogluconate dehydrogenase (NADP(+)-dependent, decarboxylating) (EC 1.1.1.44). Genes: DZG00_03970 (A0A399TCE1)
  6-phospho-D-gluconate + NADP(+) = D-ribulose 5-phosphate + CO2 + NADPH [RHEA:10116]
